A KEGG organism pathway
Organism: Mycetocola spongiae (Prokaryotes > Bacteria > Actinomycetota > Mycetocola)
Derived from the reference map by orthology, which does not show that the pathway is active here.

[Reaction sequence 1]
1) L-Aspartate => 4-Phospho-L-aspartate. ATP + L-Aspartate <=> ADP + 4-Phospho-L-aspartate (R00480, EC 2.7.2.4). Catalysed by aspartate kinase: KXZ72_07500.
2) 4-Phospho-L-aspartate => L-Aspartate 4-semialdehyde. L-Aspartate 4-semialdehyde + Orthophosphate + NADP+ <=> 4-Phospho-L-aspartate + NADPH + H+ (R02291, EC 1.2.1.11). Catalysed by aspartate-semialdehyde dehydrogenase: KXZ72_07495.
3) L-Aspartate 4-semialdehyde <=> L-Homoserine. L-Homoserine + NAD+ <=> L-Aspartate 4-semialdehyde + NADH + H+ (R01773, EC 1.1.1.3). Catalysed by homoserine dehydrogenase: KXZ72_05710. Alternatively: L-Homoserine + NADP+ <=> L-Aspartate 4-semialdehyde + NADPH + H+ (R01775, EC 1.1.1.3). Catalysed by homoserine dehydrogenase: KXZ72_05710.
4) L-Homoserine => O-Phospho-L-homoserine. ATP + L-Homoserine <=> ADP + O-Phospho-L-homoserine (R01771, EC 2.7.1.39). Catalysed by homoserine kinase: thrB (KXZ72_05700).
5) O-Phospho-L-homoserine => L-Threonine. O-Phospho-L-homoserine + H2O <=> L-Threonine + Orthophosphate (R01466, EC 4.2.3.1). Catalysed by threonine synthase: thrC (KXZ72_05705).

[Reaction sequence 2]
1) 3-Phospho-D-glycerate <=> 3-Phosphonooxypyruvate. 3-Phospho-D-glycerate + NAD+ <=> 3-Phosphonooxypyruvate + NADH + H+ (R01513, EC 1.1.1.95). Catalysed by D-3-phosphoglycerate dehydrogenase / 2-oxoglutarate reductase: KXZ72_13070, serA (KXZ72_14530).
2) 3-Phosphonooxypyruvate <=> O-Phospho-L-serine. O-Phospho-L-serine + 2-Oxoglutarate <=> 3-Phosphonooxypyruvate + L-Glutamate (R04173, EC 2.6.1.52). Catalysed by phosphoserine aminotransferase: serC (KXZ72_12700).
3) O-Phospho-L-serine => L-Serine. O-Phospho-L-serine + H2O <=> L-Serine + Orthophosphate (R00582, EC 3.1.3.3). Catalysed by phosphoserine phosphatase: serB (KXZ72_03110).

[Reaction sequence 3]
1) Glycine + Lipoylprotein <=> [Protein]-S8-aminomethyldihydrolipoyllysine + CO2 (R03425, EC 1.4.4.2). Catalysed by glycine cleavage system P protein (glycine dehydrogenase): gcvP (KXZ72_09755).
2) [Protein]-S8-aminomethyldihydrolipoyllysine + Tetrahydrofolate <=> Dihydrolipoylprotein + 5,10-Methylenetetrahydrofolate + Ammonia (R04125, EC 2.1.2.10). Catalysed by glycine cleavage system T protein (aminomethyltransferase): gcvT (KXZ72_09750).
3) Dihydrolipoylprotein => Lipoylprotein. Dihydrolipoylprotein + NAD+ <=> Lipoylprotein + NADH + H+ (R03815, EC 1.8.1.4). Catalysed by dihydrolipoyl dehydrogenase: lpdA (KXZ72_02040).
4) From the substrate of step 2: Glycine + Tetrahydrofolate => Ammonia + 5,10-Methylenetetrahydrofolate. Glycine + Tetrahydrofolate + NAD+ <=> 5,10-Methylenetetrahydrofolate + Ammonia + CO2 + NADH + H+ (R01221, EC 1.4.1.27). Catalysed by glycine cleavage system P protein (glycine dehydrogenase): gcvP; dihydrolipoyl dehydrogenase: lpdA; glycine cleavage system T protein (aminomethyltransferase): gcvT; glycine cleavage system H protein: gcvH (KXZ72_09745).

[Further reactions]
  Glycine <=> L-Serine. 5,10-Methylenetetrahydrofolate + Glycine + H2O <=> Tetrahydrofolate + L-Serine (R00945, EC 2.1.2.1). Catalysed by glycine hydroxymethyltransferase: KXZ72_12315.
  L-Serine => Pyruvate. L-Serine <=> Pyruvate + Ammonia (R00220, EC 4.3.1.17, 4.3.1.19). Catalysed by L-serine dehydratase: KXZ72_09740; threonine dehydratase: ilvA (KXZ72_13735).
  L-Serine + L-Homocysteine => L-Cystathionine. L-Serine + L-Homocysteine <=> L-Cystathionine + H2O (R01290, EC 4.2.1.22). Catalysed by cystathionine beta-synthase: KXZ72_07650.
  L-Threonine <=> Glycine. L-Threonine <=> Glycine + Acetaldehyde (R00751, EC 4.1.2.48). Catalysed by threonine aldolase: KXZ72_10280.
  Aminoacetone => Methylglyoxal. Aminoacetone + H2O + Oxygen <=> Methylglyoxal + Ammonia + Hydrogen peroxide (R02529, EC 1.4.3.4). Catalysed by monoamine oxidase: KXZ72_04685.
  Glycine <=> L-Allothreonine. L-Allothreonine <=> Glycine + Acetaldehyde (R06171, EC 4.1.2.48). Catalysed by threonine aldolase: KXZ72_10280.
  L-Threonine => 2-Oxobutanoate. L-Threonine <=> 2-Oxobutanoate + Ammonia (R00996, EC 4.3.1.19). Catalysed by threonine dehydratase: ilvA.
  L-Serine => L-Cysteine. L-Serine + Hydrogen sulfide <=> L-Cysteine + H2O (R00891, EC 4.2.1.22). Catalysed by cystathionine beta-synthase: KXZ72_07650.
  L-Serine => L-Tryptophan. L-Serine + Indoleglycerol phosphate <=> L-Tryptophan + D-Glyceraldehyde 3-phosphate + H2O (R02722, EC 4.2.1.20). Catalysed by tryptophan synthase alpha chain: trpA (KXZ72_02690); tryptophan synthase beta chain: trpB (KXZ72_02685).
  D-Glycerate => 2-Phospho-D-glycerate. D-Glycerate + ATP <=> 2-Phospho-D-glycerate + ADP (R08572, EC 2.7.1.165). Catalysed by glycerate 2-kinase: KXZ72_13345.
  2-Phospho-D-glycerate <=> 3-Phospho-D-glycerate (R01518, EC 5.4.2.11). Catalysed by 2,3-bisphosphoglycerate-dependent phosphoglycerate mutase: KXZ72_12550.

[Compounds on the reference map, across all species]
CO2; Ammonia; Pyruvate; Glycine; Glyoxylate; L-Aspartate; L-Serine; L-Tryptophan; L-Cysteine; Tetrahydrofolate; 2-Oxobutanoate; Choline; 5,10-Methylenetetrahydrofolate; Hydroxypyruvate; L-Threonine; 3-Phospho-D-glycerate; Sarcosine; D-Glycerate; L-Homoserine; Creatine; 5-Aminolevulinate; L-Aspartate 4-semialdehyde; Methylglyoxal; Betaine aldehyde; Guanidinoacetate; 2-Phospho-D-glycerate; Betaine; D-Serine; 1,3-Diaminopropane; O-Phospho-L-serine; N,N-Dimethylglycine; O-Phospho-L-homoserine; [Protein]-S8-aminomethyldihydrolipoyllysine; Aminoacetone; Lipoylprotein; L-Cystathionine; Phosphatidylserine; Dihydrolipoylprotein; 4-Phospho-L-aspartate; (R)-1-Aminopropan-2-ol; 3-Phosphonooxypyruvate; L-2,4-Diaminobutanoate; L-2-Amino-3-oxobutanoic acid; L-Allothreonine; Ectoine; N(gamma)-Acetyldiaminobutyrate; 5-Hydroxyectoine; N(alpha)-Acetyl-L-2,4-diaminobutyrate; (2S,3S)-2-Acetamido-3-hydroxy-4-aminobutyrate; 4-Amino-L-allothreonine

Name of this pathway: Glycine, serine and threonine metabolism - Mycetocola spongiae
KEGG pathway mspo00260
Class: Metabolism > Amino acid metabolism

Serine is derived from 3-phospho-D-glycerate, an intermediate of glycolysis, and glycine is derived from serine. Threonine is an essential amino acid, which animals cannot synthesize. In bacteria and plants, threonine is derived from aspartate.

[Modules complete in this genome]
  Serine biosynthesis, glycerate-3P => serine (M00020)
  Threonine biosynthesis, aspartate => homoserine => threonine (M00018)
  Glycine cleavage system (M00621)

[Related pathways]
  Glycolysis / Gluconeogenesis; Citrate cycle (TCA cycle); Purine metabolism; Alanine, aspartate and glutamate metabolism; Cysteine and methionine metabolism; Valine, leucine and isoleucine biosynthesis; Lysine biosynthesis; Arginine and proline metabolism; Cyanoamino acid metabolism; D-Amino acid metabolism; Glycerophospholipid metabolism; Sphingolipid metabolism; Pyruvate metabolism; Glyoxylate and dicarboxylate metabolism; Propanoate metabolism; Methane metabolism; Porphyrin metabolism; Sulfur metabolism
